A KEGG organism pathway
Organism: Sorex fumeus (smoky shrew) (Eukaryotes > Animals > Mammals > Eulipotyphla)
Derived from the reference map by orthology, which does not show that the pathway is active here.

## Genes
CDK7 (130021839): (RefSeq) cyclin-dependent kinase 7 isoform X1 [K02202; EC 2.7.11.22, 2.7.11.23]
TBP (130033266): transcription initiation factor TFIID TATA-box-binding protein [K03120]
TBPL1 (130034418): transcription initiation factor TFIID TATA-box-binding protein [K03120]
TBPL2 (130042016): transcription initiation factor TFIID TATA-box-binding protein [K03120]
GTF2I (130045005): transcription initiation factor TFII-I [K03121]
GTF2B (130031738): transcription initiation factor TFIIB [K03124]
TAF1 (130038059): (RefSeq) transcription initiation factor TFIID subunit 1 isoform X1 [K03125; EC 2.3.1.48, 2.7.11.1]
TAF12 (130032008): transcription initiation factor TFIID subunit 12 [K03126]
130036602: transcription initiation factor TFIID subunit 12 [K03126]
130020295: transcription initiation factor TFIID subunit 13-like [K03127]
130020317: transcription initiation factor TFIID subunit 13-like [K03127]
TAF2 (130019815): transcription initiation factor TFIID subunit 2 [K03128]
TAF4 (130017373): transcription initiation factor TFIID subunit 4 [K03129]
TAF4B (130045190): transcription initiation factor TFIID subunit 4 [K03129]
TAF5 (130029472): transcription initiation factor TFIID subunit 5 [K03130]
TAF5L (130038925): transcription initiation factor TFIID subunit 5 [K03130]
TAF6 (130036444): transcription initiation factor TFIID subunit 6 [K03131]
TAF6L (130039761): transcription initiation factor TFIID subunit 6 [K03131]
TAF7L (130032581): transcription initiation factor TFIID subunit 7 [K03132]
TAF7 (130032787): transcription initiation factor TFIID subunit 7 [K03132]
TAF10 (130025087): transcription initiation factor TFIID subunit 10 [K03134]
TAF11 (130040261): transcription initiation factor TFIID subunit 11 [K03135]
GTF2E1 (130018572): transcription initiation factor TFIIE subunit alpha [K03136]
GTF2F1 (130018867): transcription initiation factor TFIIF subunit alpha [K03138]
GTF2F2 (130019184): transcription initiation factor TFIIF subunit beta [K03139; EC 5.6.2.-]
130031937: transcription initiation factor TFIIF subunit beta [K03139; EC 5.6.2.-]
GTF2H1 (130039099): transcription initiation factor TFIIH subunit 1 [K03141]
GTF2H2 (130021798): transcription initiation factor TFIIH subunit 2 [K03142]
GTF2H3 (130039518): transcription initiation factor TFIIH subunit 3 [K03143]
GTF2H4 (130035774): transcription initiation factor TFIIH subunit 4 [K03144]
CCNH (130021687): cyclin H [K06634]
MNAT1 (130041576): CDK-activating kinase assembly factor MAT1 [K10842]
ERCC3 (130019631): (RefSeq) general transcription and DNA repair factor IIH helicase subunit XPB isoform X1 [K10843; EC 5.6.2.4]
ERCC2 (130043508): (RefSeq) general transcription and DNA repair factor IIH helicase subunit XPD [K10844; EC 5.6.2.3]
130019757: TFIIH basal transcription factor complex TTD-A subunit [K10845]
GTF2H5 (130034652): TFIIH basal transcription factor complex TTD-A subunit [K10845]
TAF9 (130021689): transcription initiation factor TFIID subunit 9 [K14535]
TAF8 (130034789): transcription initiation factor TFIID subunit 8 [K14649]
TAF3 (130024003): transcription initiation factor TFIID subunit 3 [K14650]
TAF15 (130035744): transcription initiation factor TFIID subunit 15 [K14651]

The pathway described above: Basal transcription factors - Sorex fumeus (smoky shrew)
KEGG pathway sfum03022
Class: Genetic Information Processing > Transcription
